Peptidoglycan biosynthesis in Peptostreptococcus porci

Class: Cell wall biogenesis. Proteins placed by automatic annotation (unreviewed entries).

Member: D-alanine--D-alanine ligase (EC 6.3.2.4). Genes: ddl (FYJ71_03575, A0A6N7XFA6)
  2 D-alanine + ATP = D-alanyl-D-alanine + ADP + phosphate + H(+) [RHEA:11224]
Member: UDP-N-acetylmuramate dehydrogenase (EC 1.3.1.98). Genes: murB (FYJ71_00995, A0A6N7X089)
  UDP-N-acetyl-alpha-D-muramate + NADP(+) = UDP-N-acetyl-3-O-(1-carboxyvinyl)-alpha-D-glucosamine + NADPH + H(+) [RHEA:12248]
Member: glutamate racemase (EC 5.1.1.3). Genes: murI (FYJ71_07335, A0A6N7X1A3)
  L-glutamate = D-glutamate [RHEA:12813]
Member: UDP-N-acetylmuramoyl-L-alanine--D-glutamate ligase (EC 6.3.2.9). Genes: murD (FYJ71_02695, A0A6N7X185)
  UDP-N-acetyl-alpha-D-muramoyl-L-alanine + D-glutamate + ATP = UDP-N-acetyl-alpha-D-muramoyl-L-alanyl-D-glutamate + ADP + phosphate + H(+) [RHEA:16429]
Member: UDP-N-acetylglucosamine 1-carboxyvinyltransferase (EC 2.5.1.7). Genes: murA (FYJ71_05630, A0A6N7XCM8)
  phosphoenolpyruvate + UDP-N-acetyl-alpha-D-glucosamine = UDP-N-acetyl-3-O-(1-carboxyvinyl)-alpha-D-glucosamine + phosphate [RHEA:18681]
Member: UDP-N-acetylmuramate--L-alanine ligase (EC 6.3.2.8). Genes: murC (FYJ71_05885, A0A6N7XDS0)
  UDP-N-acetyl-alpha-D-muramate + L-alanine + ATP = UDP-N-acetyl-alpha-D-muramoyl-L-alanine + ADP + phosphate + H(+) [RHEA:23372]
Member: peptidoglycan glycosyltransferase (EC 2.4.99.28). Genes: FYJ71_00275 (A0A6N7XDQ0)
  [GlcNAc-(1->4)-Mur2Ac(oyl-L-Ala-gamma-D-Glu-L-Lys-D-Ala-D-Ala)](n)-di-trans,octa-cis-undecaprenyl diphosphate + beta-D-GlcNAc-(1->4)-Mur2Ac(oyl-L-Ala-gamma-D-Glu-L-Lys-D-Ala-D-Ala)-di-trans,octa-cis-undecaprenyl diphosphate = [GlcNAc-(1->4)-Mur2Ac(oyl-L-Ala-gamma-D-Glu-L-Lys-D-Ala-D-Ala)](n+1)-di-trans,octa-cis-undecaprenyl diphosphate + di-trans,octa-cis-undecaprenyl diphosphate + H(+) [RHEA:23708]
Member: UDP-N-acetylmuramoyl-tripeptide--D-alanyl-D-alanine ligase (EC 6.3.2.10). Genes: murF (FYJ71_02665, A0A6N7WYD2)
  D-alanyl-D-alanine + UDP-N-acetyl-alpha-D-muramoyl-L-alanyl-gamma-D-glutamyl-meso-2,6-diaminopimelate + ATP = UDP-N-acetyl-alpha-D-muramoyl-L-alanyl-gamma-D-glutamyl-meso-2,6-diaminopimeloyl-D-alanyl-D-alanine + ADP + phosphate + H(+) [RHEA:28374]
Member: phospho-N-acetylmuramoyl-pentapeptide-transferase (EC 2.7.8.13). Genes: mraY (FYJ71_02670, A0A6N7XB48)
  UDP-N-acetyl-alpha-D-muramoyl-L-alanyl-gamma-D-glutamyl-meso-2,6-diaminopimeloyl-D-alanyl-D-alanine + di-trans,octa-cis-undecaprenyl phosphate = di-trans,octa-cis-undecaprenyl diphospho-N-acetyl-alpha-D-muramoyl-L-alanyl-D-glutamyl-meso-2,6-diaminopimeloyl-D-alanyl-D-alanine + UMP [RHEA:28386]
Member: undecaprenyldiphospho-muramoylpentapeptide beta-N-acetylglucosaminyltransferase (EC 2.4.1.227). Genes: murG (FYJ71_02700, A0A6N7XC54)
  di-trans,octa-cis-undecaprenyl diphospho-N-acetyl-alpha-D-muramoyl-L-alanyl-D-glutamyl-meso-2,6-diaminopimeloyl-D-alanyl-D-alanine + UDP-N-acetyl-alpha-D-glucosamine = di-trans,octa-cis-undecaprenyl diphospho-[N-acetyl-alpha-D-glucosaminyl-(1->4)]-N-acetyl-alpha-D-muramoyl-L-alanyl-D-glutamyl-meso-2,6-diaminopimeloyl-D-alanyl-D-alanine + UDP + H(+) [RHEA:31227]
Other members. Genes: murJ (FYJ71_05185, A0A6N7X2P7), FYJ71_04400 (A0A6N7XC01), murJ (FYJ71_02390, A0A6N7XE33), FYJ71_03110 (A0A6N7XF29), FYJ71_03495 (A0A6N7XFQ4), murE (FYJ71_04765, A0A6N7XFZ7), FYJ71_09500 (A0A6N7XJA9)
